Organism: Pelosinus propionicus DSM 13327. Proteins placed by automatic annotation (unreviewed entries).

Member: phosphate propanoyltransferase (EC 2.3.1.222). Genes: SAMN04490355_1002139 (A0A1I4H2G8), SAMN04490355_1003128 (A0A1I4HBY0)
  propanoyl-CoA + phosphate = propanoyl phosphate + CoA [RHEA:28046]

Pathway: 1,2-propanediol degradation (polyol metabolism) in Pelosinus propionicus DSM 13327.
